Bile acid biosynthesis in Motacilla alba

Class: Lipid metabolism. Proteins placed by automatic annotation (unreviewed entries).

Other members. Genes: Cyp7a1 (MOTALB_R09769, A0A7K5C7H8)
